Regulon: Bostr.0556s0541 targets
Species: Boechera stricta
Database: PlantRegMap
Method: promoter motif matches that lie in conserved elements or pass the FunTFBS conservation filter

Targets with a functional binding site (FunTFBS) (15):
Bostr.7867s0835, Bostr.26527s0275, Bostr.29827s0229, Bostr.12659s0058, Bostr.0556s0623, Bostr.12659s0316, Bostr.20129s0437, Bostr.7128s0165, Bostr.10273s0287, Bostr.10273s0274, Bostr.20055s0024, Bostr.13129s0496, Bostr.7867s0836, Bostr.29223s0042, Bostr.26527s0082

Targets with a motif in a conserved element (13):
Bostr.0568s0424 Bostr.10040s0339 Bostr.19424s0956 Bostr.20129s0198 Bostr.20129s0199 Bostr.20129s0340 Bostr.25463s0344 Bostr.29514s0037 Bostr.2983s0030 Bostr.30275s0297 Bostr.7128s0691 Bostr.9345s0053 Bostr.9345s0056
